Organism: Brassica oleracea
Source: MapMan bin assignment (PLAZA 5.0)

Genes assigned to this bin (2):
- BolC3t20969H
- BolC9t59956H

MapMan bin: External stimuli response > pathogen > effector-triggered immunity (ETI) network > TNL-mediated effector-triggered immunity > regulatory protein (ADR)
Identifier: 26.9.2.1.2
Parent bin: External stimuli response > pathogen > effector-triggered immunity (ETI) network > TNL-mediated effector-triggered immunity
